Cysteine and methionine metabolism - Kangiella aquimarina
KEGG pathway kam00270
Organism: Kangiella aquimarina (Prokaryotes > Bacteria > other Gammaproteobacteria > Kangiella)
The steps and any description are KEGG's general ones. This genome's genes are matched to them by orthology.
Class: Metabolism > Amino acid metabolism

Cysteine and methionine are sulfur-containing amino acids. Cysteine is synthesized from serine through different pathways in different organism groups. In bacteria and plants, cysteine is converted from serine (via acetylserine) by transfer of hydrogen sulfide. In animals, methionine-derived homocysteine is used as sulfur source and its condensation product with serine (cystathionine) is converted to cysteine. Cysteine is metabolized to pyruvate in multiple routes. Methionine is an essential amino acid, which animals cannot synthesize. In bacteria and plants, methionine is synthesized from aspartate. S-Adenosylmethionine (SAM), synthesized from methionine and ATP, is a methyl group donor in many important transfer reactions including DNA methylation for regulation of gene expression. SAM may also be used to regenerate methionine in the methionine salvage pathway.

[Cysteine biosynthesis, serine => cysteine (module M00021, complete in this genome)]
1. L-Serine <=> O-Acetyl-L-serine. L-Serine + Acetyl-CoA <=> O-Acetyl-L-serine + CoA (R00586, EC 2.3.1.30). Catalysed by serine O-acetyltransferase: cysE (SR900_07170).
2. O-Acetyl-L-serine + Hydrogen sulfide => L-Cysteine. O-Acetyl-L-serine + Hydrogen sulfide <=> L-Cysteine + Acetate (R00897, EC 2.5.1.47). Catalysed by cysteine synthase: cysK (SR900_09525), SR900_01470.

[Cysteine biosynthesis, homocysteine + serine => cysteine (module M00338, complete in this genome)]
1. L-Serine + L-Homocysteine => L-Cystathionine. L-Serine + L-Homocysteine <=> L-Cystathionine + H2O (R01290, EC 4.2.1.22). Catalysed by cystathionine beta-synthase: SR900_05940.
2. L-Cystathionine <=> L-Cysteine. L-Cystathionine + H2O <=> L-Cysteine + Ammonia + 2-Oxobutanoate (R01001, EC 4.4.1.1). Catalysed by cystathionine gamma-lyase: SR900_05950.

[Methionine biosynthesis, aspartate => homoserine => methionine (module M00017, partly present)]
1. L-Aspartate => 4-Phospho-L-aspartate. ATP + L-Aspartate <=> ADP + 4-Phospho-L-aspartate (R00480, EC 2.7.2.4). Catalysed by aspartate kinase: SR900_04185; bifunctional aspartokinase / homoserine dehydrogenase 2: metL (SR900_09505); bifunctional diaminopimelate decarboxylase / aspartate kinase: SR900_05705.
2. 4-Phospho-L-aspartate => L-Aspartate 4-semialdehyde. L-Aspartate 4-semialdehyde + Orthophosphate + NADP+ <=> 4-Phospho-L-aspartate + NADPH + H+ (R02291, EC 1.2.1.11). Catalysed by aspartate-semialdehyde dehydrogenase: SR900_07290.
3. L-Aspartate 4-semialdehyde <=> L-Homoserine. L-Homoserine + NAD+ <=> L-Aspartate 4-semialdehyde + NADH + H+ (R01773, EC 1.1.1.3). Catalysed by bifunctional aspartokinase / homoserine dehydrogenase 2: metL. Alternatively: L-Homoserine + NADP+ <=> L-Aspartate 4-semialdehyde + NADPH + H+ (R01775, EC 1.1.1.3). Catalysed by bifunctional aspartokinase / homoserine dehydrogenase 2: metL.
4. L-Homoserine <=> O-Succinyl-L-homoserine. Succinyl-CoA + L-Homoserine <=> CoA + O-Succinyl-L-homoserine (R01777, EC 2.3.1.46). Catalysed by homoserine O-acetyltransferase/O-succinyltransferase: SR900_09515.
5. O-Succinyl-L-homoserine => L-Cystathionine. O-Succinyl-L-homoserine + L-Cysteine <=> L-Cystathionine + Succinate (R03260, EC 2.5.1.48). Catalysed by cystathionine gamma-synthase: metB (SR900_09510).
6. From the product of step 3: L-Homoserine => O-Phospho-L-homoserine. Reaction R01771. No gene is listed for this step.
7. O-Phospho-L-homoserine => L-Cystathionine. Reaction R13363. No gene is listed for this step.
8. L-Cystathionine => L-Homocysteine. Reaction R01286. No gene is listed for this step.
9. L-Homocysteine => L-Methionine. 5-Methyltetrahydrofolate + L-Homocysteine <=> Tetrahydrofolate + L-Methionine (R00946, EC 2.1.1.13). Catalysed by 5-methyltetrahydrofolate--homocysteine methyltransferase: metH (SR900_09475).

[Methionine degradation (module M00035, partly present)]
1. L-Methionine => S-Adenosyl-L-methionine. Orthophosphate + Diphosphate + S-Adenosyl-L-methionine <=> ATP + L-Methionine + H2O (R00177, EC 2.5.1.6). Catalysed by S-adenosylmethionine synthetase: metK (SR900_00885).
2. S-Adenosyl-L-methionine => S-Adenosyl-L-homocysteine. Reaction R04858. No gene is listed for this step.
3. S-Adenosyl-L-homocysteine => L-Homocysteine. S-Adenosyl-L-homocysteine + H2O <=> Adenosine + L-Homocysteine (R00192, EC 3.13.2.1). Catalysed by adenosylhomocysteinase: ahcY (SR900_00890), SR900_05475.
4. L-Serine + L-Homocysteine => L-Cystathionine. Reaction R01290 (SR900_05940), as in step 1 of module M00338.

[Further reactions]
- S-Adenosyl-L-methionine => S-Adenosylmethioninamine. S-Adenosyl-L-methionine + H+ <=> S-Adenosylmethioninamine + CO2 (R00178, EC 4.1.1.50). Catalysed by S-adenosylmethionine decarboxylase: speD (SR900_08890).
- S-Adenosylmethioninamine => 5'-Methylthioadenosine. S-Adenosylmethioninamine + Putrescine <=> 5'-Methylthioadenosine + Spermidine (R01920, EC 2.5.1.16). Catalysed by spermidine synthase: speE (SR900_08895), SR900_05960.
- 5'-Methylthioadenosine => S-Methyl-5-thio-D-ribose 1-phosphate. 5'-Methylthioadenosine + Orthophosphate <=> Adenine + S-Methyl-5-thio-D-ribose 1-phosphate (R01402, EC 2.4.2.28). Catalysed by purine-nucleoside/S-methyl-5'-thioadenosine phosphorylase / adenosine deaminase: pgeF (SR900_09140).
- L-Methionine => Methanethiol. L-Methionine + H2O <=> Methanethiol + Ammonia + 2-Oxobutanoate (R00654, EC 4.4.1.11). Catalysed by methionine-gamma-lyase: megL (SR900_07490).
- 5'-Methylthioadenosine => 5'-S-Methyl-5'-thioinosine. 5'-Methylthioadenosine + H2O <=> 5'-S-Methyl-5'-thioinosine + Ammonia (R09660, EC 3.5.4.31). Catalysed by 5-methylthioadenosine/S-adenosylhomocysteine deaminase: SR900_10215.
- S-Inosyl-L-homocysteine => S-Adenosyl-L-homocysteine. S-Adenosyl-L-homocysteine + H2O <=> S-Inosyl-L-homocysteine + Ammonia (R00193, EC 3.5.4.28). Catalysed by 5-methylthioadenosine/S-adenosylhomocysteine deaminase: SR900_10215.
- L-Homoserine => O-Acetyl-L-homoserine. Acetyl-CoA + L-Homoserine <=> CoA + O-Acetyl-L-homoserine (R01776, EC 2.3.1.31). Catalysed by homoserine O-acetyltransferase/O-succinyltransferase: SR900_09515.
- O-Acetyl-L-homoserine => L-Homocysteine. O-Acetyl-L-homoserine + Thiosulfate + Thioredoxin + H+ <=> L-Homocysteine + Sulfite + Thioredoxin disulfide + Acetate (R02026). Catalysed by cystathionine gamma-synthase: metB.
- O-Acetyl-L-homoserine => L-Cystathionine. O-Acetyl-L-homoserine + L-Cysteine <=> L-Cystathionine + Acetate (R03217, EC 2.5.1.48). Catalysed by cystathionine gamma-synthase: metB.
- O-Succinyl-L-homoserine => 2-Oxobutanoate. O-Succinyl-L-homoserine + H2O <=> 2-Oxobutanoate + Succinate + Ammonia (R00999, EC 2.5.1.48). Catalysed by cystathionine gamma-synthase: metB.
- (S)-2-Aminobutanoate => gamma-L-Glutamyl-L-2-aminobutyrate. ATP + L-Glutamate + (S)-2-Aminobutanoate <=> ADP + Orthophosphate + gamma-L-Glutamyl-L-2-aminobutyrate (R10993, EC 6.3.2.2). Catalysed by glutamate---cysteine ligase: gshA (SR900_10545).
- gamma-L-Glutamyl-L-2-aminobutyrate => Ophthalmate. ATP + gamma-L-Glutamyl-L-2-aminobutyrate + Glycine <=> ADP + Orthophosphate + Ophthalmate (R10994, EC 6.3.2.3). Catalysed by glutathione synthase: gshB (SR900_00945).
- O-Succinyl-L-homoserine => L-Homocysteine. O-Succinyl-L-homoserine + Hydrogen sulfide <=> L-Homocysteine + Succinate (R01288, EC 2.5.1.48). Catalysed by cystathionine gamma-synthase: metB.
- L-Cysteine <=> Pyruvate. L-Cysteine + H2O <=> Hydrogen sulfide + Pyruvate + Ammonia (R00782, EC 4.4.1.1). Catalysed by cystathionine gamma-lyase: SR900_05950.
- 3-Sulfino-L-alanine => 3-Sulfinylpyruvate. 3-Sulfino-L-alanine + 2-Oxoglutarate <=> 3-Sulfinylpyruvate + L-Glutamate (R02619, EC 2.6.1.1). Catalysed by aspartate aminotransferase: SR900_10115.
- L-Cysteine <=> Mercaptopyruvate. L-Cysteine + 2-Oxoglutarate <=> Mercaptopyruvate + Glutamate (R00896, EC 2.6.1.1). Catalysed by aspartate aminotransferase: SR900_10115.
- L-Cysteate <=> 3-Sulfopyruvate. L-Cysteate + 2-Oxoglutarate <=> 3-Sulfopyruvate + L-Glutamate (R02433, EC 2.6.1.1). Catalysed by aspartate aminotransferase: SR900_10115.
- L-Cystine => Thiocysteine. L-Cystine + H2O <=> Pyruvate + Ammonia + Thiocysteine (R02408, EC 4.4.1.1). Catalysed by cystathionine gamma-lyase: SR900_05950.
- L-Serine => Dehydroalanine. L-Serine <=> Dehydroalanine + H2O (R00590, EC 4.3.1.17). Catalysed by L-serine dehydratase: SR900_06575.
- O-Phospho-L-serine <=> 3-Phosphonooxypyruvate. O-Phospho-L-serine + 2-Oxoglutarate <=> 3-Phosphonooxypyruvate + L-Glutamate (R04173, EC 2.6.1.52). Catalysed by phosphoserine aminotransferase: serC (SR900_10205).
- 3-Phosphonooxypyruvate <=> 3-Phospho-D-glycerate. 3-Phospho-D-glycerate + NAD+ <=> 3-Phosphonooxypyruvate + NADH + H+ (R01513, EC 1.1.1.95). Catalysed by D-3-phosphoglycerate dehydrogenase / 2-oxoglutarate reductase: serA (SR900_02555).
- O-Phospho-L-serine => L-Cysteine. O-Phospho-L-serine + Hydrogen sulfide <=> L-Cysteine + Orthophosphate (R07274, EC 2.5.1.47). Catalysed by cysteine synthase: cysK, SR900_01470.
- 1-Aminocyclopropane-1-carboxylate => 2-Oxobutanoate. 1-Aminocyclopropane-1-carboxylate + H2O <=> 2-Oxobutanoate + Ammonia (R00997, EC 3.5.99.7). Catalysed by 1-aminocyclopropane-1-carboxylate deaminase: SR900_04445.
- L-Methionine S-oxide => L-Methionine. L-Methionine + Thioredoxin disulfide + H2O <=> L-Methionine S-oxide + Thioredoxin (R02025, EC 1.8.4.14). Catalysed by L-methionine (R)-S-oxide reductase: SR900_06965.
- (2R)-3-Sulfolactate <=> 3-Sulfopyruvate. (2R)-3-Sulfolactate + NAD+ <=> 3-Sulfopyruvate + NADH + H+ (R07136, EC 1.1.1.37). Catalysed by malate dehydrogenase: SR900_02765.

[Compounds on the reference map, across all species]
S-Adenosyl-L-methionine; S-Adenosyl-L-homocysteine; Pyruvate; L-Alanine; L-Aspartate; Glutathione; Sulfate; L-Serine; L-Methionine; Sulfite; L-Cysteine; 2-Oxobutanoate; L-Homocysteine; 5'-Methylthioadenosine; 3-Phospho-D-glycerate; L-Homoserine; Hydrogen sulfide; Methanethiol; L-Aspartate 4-semialdehyde; L-Cystine; L-Cysteate; 3-Sulfino-L-alanine; D-Cysteine; Mercaptopyruvate; O-Acetyl-L-serine; O-Phospho-L-serine; O-Acetyl-L-homoserine; O-Succinyl-L-homoserine; S-Adenosylmethioninamine; 4-Methylthio-2-oxobutanoic acid; 1-Aminocyclopropane-1-carboxylate; L-Homocystine; Thiocysteine; Dehydroalanine; L-Cystathionine; (S)-2-Aminobutanoate; L-Methionine S-oxide; 4-Phospho-L-aspartate; 5-Methylthio-D-ribose; N-Formylmethionine; 3-Phosphonooxypyruvate; S-Inosyl-L-homocysteine; S-Ribosyl-L-homocysteine; S-Methyl-5-thio-D-ribose 1-phosphate; S-Methyl-5-thio-D-ribulose 1-phosphate; Nicotianamine; Aminoacyl-L-methionine; S-Glutathionyl-L-cysteine; 3-Sulfinylpyruvate; 3-Sulfopyruvate; 3-Mercaptolactate; S-Sulfo-L-cysteine; Ethylene; 3-(Methylthio)propanoate; Sulfur dioxide; 1-Deoxy-D-xylulose 5-phosphate; HSO3-; (S)-3-Sulfolactate; (2R)-3-Sulfolactate; 1,2-Dihydroxy-5-(methylthio)pent-1-en-3-one; 2,3-Diketo-5-methylthiopentyl-1-phosphate; 2-Hydroxy-3-keto-5-methylthiopentenyl-1-phosphate; N-Acyl-L-homoserine lactone; 5'-S-Methyl-5'-thioinosine; gamma-L-Glutamyl-L-2-aminobutyrate; Ophthalmate; S-Methyl-1-thio-D-xylulose 5-phosphate

[Modules complete in this genome]
- Cysteine biosynthesis, serine => cysteine (M00021)
- Cysteine biosynthesis, homocysteine + serine => cysteine (M00338)

[Related pathways]
- Glycolysis / Gluconeogenesis; Alanine, aspartate and glutamate metabolism; Glycine, serine and threonine metabolism; Valine, leucine and isoleucine biosynthesis; Taurine and hypotaurine metabolism; Glutathione metabolism; Pyruvate metabolism; Propanoate metabolism; Pantothenate and CoA biosynthesis; Terpenoid backbone biosynthesis; Sulfur metabolism
